Organism: Indicator maculatus. Proteins placed by automatic annotation (unreviewed entries).

Sub-pathway: glutathione from L-cysteine and L-glutamate
Step 1 of 2: glutamate--cysteine ligase (EC 6.3.2.2). Genes: Gclc (INDMAC_R06792, A0A7L1G928)
  L-cysteine + L-glutamate + ATP = gamma-L-glutamyl-L-cysteine + ADP + phosphate + H(+) [RHEA:13285]
Step 2 of 2: glutathione synthase (EC 6.3.2.3). Genes: Gss (INDMAC_R05494, A0A7L1G1R0)
  gamma-L-glutamyl-L-cysteine + glycine + ATP = glutathione + ADP + phosphate + H(+) [RHEA:13557]
  gamma-L-glutamyl-(2S)-2-aminobutanoate + glycine + ATP = ophthalmate + ADP + phosphate + H(+) [RHEA:72075]

Not placed at a step:
Other members. Genes: Gclm (INDMAC_R00248, A0A7L1GER4)

Pathway: glutathione biosynthesis (sulfur metabolism) in Indicator maculatus.
